D-ribose degradation in Candidatus Francisella endociliophora

Class: Carbohydrate metabolism. Proteins placed by automatic annotation (unreviewed entries).

Sub-pathway: D-ribose 5-phosphate from beta-D-ribopyranose
Step 2 of 2: ribokinase (EC 2.7.1.15). Genes: rbsK (LO80_06045, A0A097EPS0)
  D-ribose + ATP = D-ribose 5-phosphate + ADP + H(+) [RHEA:13697]
